Organism: Nocardia speluncae. Proteins placed by automatic annotation (unreviewed entries).

Other members. Genes: HGA13_24355 (A0A846XNB6)

Pathway: cell wall polysaccharide biosynthesis (cell wall biogenesis) in Nocardia speluncae.
